Protoheme biosynthesis in Caballeronia novacaledonica

Class: Porphyrin-containing compound metabolism. Proteins placed by automatic annotation (unreviewed entries).

Sub-pathway: protoheme from protoporphyrin-IX
Step 1 of 1: protoporphyrin ferrochelatase (EC 4.98.1.1); coproporphyrin ferrochelatase (EC 4.99.1.9). Genes: hemH (NOV72_02300, A0A2U3I4H3)
  heme b + 2 H(+) = protoporphyrin IX + Fe(2+) [RHEA:22584]
  Fe-coproporphyrin III + 2 H(+) = coproporphyrin III + Fe(2+) [RHEA:49572]

Not placed at a step:
Other members. Genes: NOV72_03346 (A0A2U3I7H7)
